Galactose metabolism in Citrobacter braakii
Subsystem of Citrobacter_braakii_strain_FDAARGOS_638_strain_Not_applicable_SEED_model (emmamglass/reconstructor), a genome-scale metabolic model of Citrobacter braakii. It holds 17 reactions and 15 genes.
The model file names no subsystems; reactions are grouped by the subsystem or pathway that their identifiers have in BiGG, VMH, KEGG or MetaCyc, so a group may be only a fragment of its pathway.

- H2O + Galactinol <-> Galactose + L-Inositol in the cytosol_0. 3 O alpha D Galactosyl 1D myo inositol galactohydrolase (EC 3.2.1.22), encoded by fig|57706.84.peg.2332.
- H2O + Epimelibiose <-> Galactose + D-Mannose in the cytosol_0. Epimelibiose galactohydrolase (EC 3.2.1.22), encoded by fig|57706.84.peg.2332.
- H2O + Melibiose <-> D-Glucose + Galactose in the cytosol_0. melibiose galactohydrolase (EC 3.2.1.22), encoded by fig|57706.84.peg.1706 or fig|57706.84.peg.2332.
- H2O + Galactosylglycerol <-> Glycerol + Galactose in the cytosol_0. Galactosylglycerol galactohydrolase (EC 3.2.1.22), encoded by fig|57706.84.peg.2332.
- ATP + Galactose <-> ADP + H+ + D-Galactose 1-phosphate in the cytosol_0. ATP:D-galactose 1-phosphotransferase (EC 2.7.1.6), encoded by fig|57706.84.peg.2833.
- UTP + D-Galactose 1-phosphate <-> PPi + UDP-galactose in the cytosol_0. UTP alpha D galactose 1 phosphate uridylyltransferase (EC 2.7.7.10), encoded by fig|57706.84.peg.2834.
- UDP-glucose <-> UDP-galactose in the cytosol_0. UDPglucose 4-epimerase (EC 5.1.3.2), encoded by fig|57706.84.peg.2835 or fig|57706.84.peg.106 or fig|57706.84.peg.4473.
- H2O + Melibiitol <-> Galactose + Sorbitol in the cytosol_0. Melibiitol galactohydrolase (EC 3.2.1.22), encoded by fig|57706.84.peg.2332.
- ATP + 2-Dehydro-3-deoxy-D-galactonate <-> ADP + H+ + 2-Dehydro-3-deoxy-D-galactonate 6-phosphate in the cytosol_0. ATP:2-dehydro-3-deoxy-galactonokinase (EC 2.7.1.178, 2.7.1.58), encoded by fig|57706.84.peg.3158.
- 2-Dehydro-3-deoxy-D-galactonate 6-phosphate <-> Pyruvate + Glyceraldehyde3-phosphate in the cytosol_0. 2 dehydro 3 deoxy D galactonate 6 phosphate D glyceraldehyde 3 phosphate lyase pyruvate forming (EC 4.1.2.21, 4.1.2.55), encoded by fig|57706.84.peg.3157 or fig|57706.84.peg.575.
- D-Tagatose 1,6-biphosphate <-> Glycerone-phosphate + Glyceraldehyde3-phosphate in the cytosol_0. D tagatose 1 6 bisphosphate D glyceraldehyde 3 phosphate lyase glycerone phosphate forming (EC 4.1.2.40), encoded by fig|57706.84.peg.1200.
- 6-Phospho-D-galactose <-> D-Tagatose 6-phosphate in the cytosol_0. D-Galactose 6-phosphate ketol-isomerase (EC 5.3.1.26), encoded by fig|57706.84.peg.2089.
- ATP + D-Tagatose 6-phosphate <-> ADP + H+ + D-Tagatose 1,6-biphosphate in the cytosol_0. ATP:D-tagatose-6-phosphate 1-phosphotransferase (EC 2.7.1.11, 2.7.1.144, 2.7.1.56), encoded by (unknown gene and fig|57706.84.peg.4626) or fig|57706.84.peg.1474 or fig|57706.84.peg.2833.
- NAD + Galactitol 1-phosphate <-> NADH + H+ + D-Tagatose 6-phosphate in the cytosol_0. Galactitol-1-phosphate:NAD oxidoreductase (EC 1.1.1.-, 1.1.1.251), encoded by fig|57706.84.peg.673 or fig|57706.84.peg.673.
- H2O + Stachyose -> Galactose + Melitose in the cytosol_0. a-galactosidase (stachyose) (EC 3.2.1.22), encoded by fig|57706.84.peg.1706 or fig|57706.84.peg.2332.
- H2O + Melitose -> Sucrose + Galactose in the cytosol_0. Raffinose galactohydrolase (EC 3.2.1.22), encoded by fig|57706.84.peg.1706 or fig|57706.84.peg.2332.
- H2O + Manninotriose -> Galactose + Melibiose in the cytosol_0. rxn03838 (EC 3.2.1.22), encoded by fig|57706.84.peg.1706 or fig|57706.84.peg.2332.